Organism: Melaminivora alkalimesophila. Proteins placed by automatic annotation (unreviewed entries).

Sub-pathway: (R)-pantoate from 3-methyl-2-oxobutanoate
Step 1 of 2: 3-methyl-2-oxobutanoate hydroxymethyltransferase (EC 2.1.2.11). Genes: panB (DFR36_102189, A0A317RE78)
  (6R)-5,10-methylene-5,6,7,8-tetrahydrofolate + 3-methyl-2-oxobutanoate + H2O = 2-dehydropantoate + (6S)-5,6,7,8-tetrahydrofolate [RHEA:11824]
Step 2 of 2: 2-dehydropantoate 2-reductase (EC 1.1.1.169). Genes: DFR36_103302 (A0A317REY9)
  (R)-pantoate + NADP(+) = 2-dehydropantoate + NADPH + H(+) [RHEA:16233]

Sub-pathway: beta-alanine from L-aspartate
Step 1 of 1: aspartate 1-decarboxylase (EC 4.1.1.11). Genes: panD (DFR36_102178, A0A317RI15)
  L-aspartate + H(+) = beta-alanine + CO2 [RHEA:19497]

Sub-pathway: (R)-pantothenate from (R)-pantoate and beta-alanine
Step 1 of 1: pantoate--beta-alanine ligase (AMP-forming) (EC 6.3.2.1). Genes: panC (DFR36_102190, A0A317RD72), panC (DFR36_102125, A0A317RDU6)
  (R)-pantoate + beta-alanine + ATP = (R)-pantothenate + AMP + diphosphate + H(+) [RHEA:10912]

Pathway: (R)-pantothenate biosynthesis (cofactor biosynthesis) in Melaminivora alkalimesophila.
